Hydrolases: acting on carbon-nitrogen bonds, other than peptide bonds (EC 3.5) in the metabolic network misc_iNJ661m of Mycobacterium tuberculosis (strain ATCC 25618 / H37Rv)

- Nicotinamidase (NNAM): nicotinamide + H2O => nicotinate + NH4(+) [cytoplasm]. Genes: pncA. EC 3.5.1.19
- Succinylarginine dihydrolase (SADH): N(2)-succinyl-L-arginine + 2 H(+) + 2 H2O => N(2)-succinyl-L-ornithine + CO2 + 2 NH4(+) [cytoplasm]. EC 3.5.3.23
- Succinyl-diaminopimelate desuccinylase (SDPDS): N-succinyl-(2S,6S)-2,6-diaminopimelate + H2O => succinate + (2S,6S)-2,6-diaminopimelate [cytoplasm]. Genes: dapE. EC 3.5.1.18
- Thiaminase (TMN): thiamine + H2O => 4-amino-5-hydroxymethyl-2-methylpyrimidine + H(+) + 5-(2-hydroxyethyl)-4-methylthiazole [cytoplasm]. EC 3.5.99.2
- Guanine deaminase (GUAD): H(+) + guanine + H2O => xanthine + NH4(+) [cytoplasm]. EC 3.5.4.3
- 1D-myo-inositol 2-Acetamido-2-deoxy-D-glucopyranoside deacetylase (IGAMD): 1D-myo-inositol 2-acetamido-2-deoxy-alpha-D-glucopyranoside + H2O => 1D-myo-inositol 2-amino-2-deoxy-alpha-D-glucopyranoside + acetate [cytoplasm]. Genes: mshB. EC 3.5.1.103
- Phosphoribosyl-AMP cyclohydrolase (PRAMPC): 1-(5-Phosphoribosyl)-AMP + H2O => 1-(5-phospho-beta-D-ribosyl)-5-[(5-phospho-beta-D-ribosylamino)methylideneamino]imidazole-4-carboxamide + 3 H(+) [cytoplasm]. Genes: hisI. EC 3.5.4.19
- DCTP deaminase (DCTPD): H(+) + dCTP + H2O => dUTP + NH4(+) [cytoplasm]. Genes: dcd. EC 3.5.4.13
- IMP cyclohydrolase (IMPC): IMP + H2O <=> 5-formamido-1-(5-phospho-D-ribosyl)imidazole-4-carboxamide [cytoplasm]. Genes: purH. EC 3.5.4.10, 2.1.2.3
- Methenyltetrahydrofolate cyclohydrolase (MTHFC): (6R)-10-formyltetrahydrofolate + H(+) <=> (6R)-5,10-methenyltetrahydrofolate + H2O [cytoplasm]. Genes: folD. EC 3.5.4.9
- DCTP deaminase (DCTPD2): CTP + H(+) + H2O => UTP + NH4(+) [cytoplasm]. Genes: dcd. EC 3.5.4.13
- Adenosine deaminase (ADA): adenosine + H(+) + H2O => inosine + NH4(+) [cytoplasm]. Genes: add. EC 3.5.4.4
- Formyltetrahydrofolate deformylase (FTHFD): (6R)-10-formyltetrahydrofolate + H2O => (6S)-5,6,7,8-tetrahydrofolate + H(+) + formate [cytoplasm]. Genes: purU. EC 3.5.1.10
- Urease (UREA): urea + 2 H(+) + H2O => CO2 + 2 NH4(+) [cytoplasm]. Genes: ureC and ureB and ureA. EC 3.5.1.5
- GTP cyclohydrolase II (GTPCII/GTPCII2): GTP + 3 H2O => 2,5-diamino-6-hydroxy-4-(5-phosphoribosylamino)-pyrimidine + diphosphate + 2 H(+) + formate [cytoplasm]. Genes: ribA1 or ribA2. EC 3.5.4.25
- Diaminohydroxyphosphoribosylaminopyrimidine deaminase (DHPPDA/DHPPDA2): 2,5-diamino-6-hydroxy-4-(5-phosphoribosylamino)-pyrimidine + H(+) + H2O => 5-amino-6-(5-phospho-D-ribosylamino)uracil + NH4(+) [cytoplasm]. Genes: ribG. EC 3.5.4.26
- GTP cyclohydrolase I (GTPCI): GTP + H2O => 7,8-dihydroneopterin 3'-triphosphate + H(+) + formate [cytoplasm]. Genes: folE. EC 3.5.4.16
- N-acetylglucosamine-6-phosphate deacetylase (AGDC): N-acetyl-beta-D-glucosamine 6-phosphate + H2O => alpha-D-glucosamine 6-phosphate + acetate [cytoplasm]. Genes: nagA. EC 3.5.1.25
- Cytidine deaminase (CYTD): cytidine + H(+) + H2O => uridine + NH4(+) [cytoplasm]. Genes: cdd. EC 3.5.4.5
- Acetylornithine deacetylase (ACODA): N(2)-acetyl-L-ornithine + H2O => acetate + L-ornithine [cytoplasm]. EC 3.5.1.16
- Agmatinase (AGMT): agmatine + H2O => urea + putrescine [cytoplasm]. EC 3.5.3.11
- Amidase (AMID4): acetamide + H2O => acetate + NH4(+) [cytoplasm]. Genes: amiA2. EC 3.5.1.4
- Deoxyadenosine deaminase (DADA): H(+) + 2'-deoxyadenosine + H2O => NH4(+) + 2'-deoxyinosine [cytoplasm]. EC 3.5.4.4
- Deoxycytidine deaminase (DCYTD): H(+) + 2'-deoxycytidine + H2O => 2'-deoxyuridine + NH4(+) [cytoplasm]. EC 3.5.4.5
